# Inositol phosphate metabolism - Zymomonas mobilis subsp. mobilis CP4 = NRRL B-14023
KEGG pathway zmc00562
Organism: Zymomonas mobilis subsp. mobilis CP4 = NRRL B-14023 (Prokaryotes > Bacteria > Alphaproteobacteria > Zymomonas)
Derived from the reference map by orthology, which does not show that the pathway is active here.
Class: Metabolism > Carbohydrate metabolism

## Reactions
* 1D-myo-Inositol 3-phosphate => myo-Inositol. 1D-myo-Inositol 3-phosphate + H2O <=> myo-Inositol + Orthophosphate (R01187, EC 3.1.3.25). Catalysed by myo-inositol-1(or 4)-monophosphatase: A265_00926.
* Inositol 1-phosphate => myo-Inositol. Inositol 1-phosphate + H2O <=> myo-Inositol + Orthophosphate (R01185, EC 3.1.3.25). Catalysed by myo-inositol-1(or 4)-monophosphatase: A265_00926.
* myo-Inositol <=> 2,4,6/3,5-Pentahydroxycyclohexanone. myo-Inositol + NAD+ <=> 2,4,6/3,5-Pentahydroxycyclohexanone + NADH + H+ (R01183, EC 1.1.1.18). Catalysed by myo-inositol 2-dehydrogenase / D-chiro-inositol 1-dehydrogenase: iolG (A265_01771).
* Glycerone phosphate => D-Glyceraldehyde 3-phosphate. D-Glyceraldehyde 3-phosphate <=> Glycerone phosphate (R01015, EC 5.3.1.1). Catalysed by triosephosphate isomerase (TIM): tpiA (A265_00806).
* myo-Inositol 4-phosphate => myo-Inositol. myo-Inositol 4-phosphate + H2O <=> myo-Inositol + Orthophosphate (R01186, EC 3.1.3.25). Catalysed by myo-inositol-1(or 4)-monophosphatase: A265_00926.
* Phytic acid => Inositol 1,2,3,5,6-pentakisphosphate. Phytic acid + H2O <=> Inositol 1,2,3,5,6-pentakisphosphate + Orthophosphate (R03372, EC 3.1.3.26). Catalysed by 4-phytase / acid phosphatase: appA (A265_01156).
* 1D-chiro-Inositol <=> 1-Keto-D-chiro-inositol. 1D-chiro-Inositol + NAD+ <=> 1-Keto-D-chiro-inositol + NADH + H+ (R09951, EC 1.1.1.369). Catalysed by myo-inositol 2-dehydrogenase / D-chiro-inositol 1-dehydrogenase: iolG.
